Protein lipoylation via endogenous pathway in Tenacibaculum caenipelagi

Class: Protein modification. Proteins placed by automatic annotation (unreviewed entries).

Sub-pathway: protein N(6)-(lipoyl)lysine from octanoyl-[acyl-carrier-protein]
Step 1 of 2: lipoyl(octanoyl) transferase (EC 2.3.1.181). Genes: lipB (DFQ07_0638, A0A4R6TIU5)
  octanoyl-[ACP] + L-lysyl-[protein] = N(6)-octanoyl-L-lysyl-[protein] + holo-[ACP] + H(+) [RHEA:17665]
Step 2 of 2: lipoyl synthase (EC 2.8.1.8). Genes: lipA (DFQ07_0091, A0A4R6TI46)
  [[Fe-S] cluster scaffold protein carrying a second [4Fe-4S](2+) cluster] + N(6)-octanoyl-L-lysyl-[protein] + 2 oxidized [2Fe-2S]-[ferredoxin] + 2 S-adenosyl-L-methionine + 4 H(+) = [[Fe-S] cluster scaffold protein] + N(6)-[(R)-dihydrolipoyl]-L-lysyl-[protein] + 4 Fe(3+) + 2 hydrogen sulfide + 2 5'-deoxyadenosine + 2 L-methionine + 2 reduced [2Fe-2S]-[ferredoxin] [RHEA:16585]
